A KEGG organism pathway
Organism: Luteimonas chenhongjianii (Prokaryotes > Bacteria > other Gammaproteobacteria > Luteimonas)
The steps and any description are KEGG's general ones. This genome's genes are matched to them by orthology.
Only part of this genome's gene assignments is listed here.

[Genes]
* ppk1 (CNR27_11430): polyphosphate kinase [K00937; EC 2.7.4.1]
* pnp (CNR27_07120): polyribonucleotide nucleotidyltransferase [K00962; EC 2.7.7.8]
* CNR27_06780: polynucleotide adenylyltransferase [K00970; EC 2.7.7.19]
* rho (CNR27_04270): transcription termination factor Rho [K03628]
* recQ (CNR27_14105): ATP-dependent DNA helicase RecQ [K03654; EC 5.6.2.4]
* CNR27_04280: ATP-dependent RNA helicase RhlB [K03732; EC 5.6.2.7]
* CNR27_09265: molecular chaperone DnaK [K04043]
* groL (CNR27_04910): chaperonin GroEL [K04077; EC 5.6.1.7]
* CNR27_10900: ATP-dependent RNA helicase [K05592; EC 5.6.2.7]
* CNR27_11620: ribonuclease E/G [K08300; EC 3.1.26.12]
* CNR27_06595: RNA helicase [K11927; EC 5.6.2.7]
* rnr (CNR27_07215): ribonuclease R [K12573; EC 3.1.13.1]
* CNR27_00250: ribonuclease J [K12574; EC 3.1.-.-]
* ppk2 (CNR27_06045): polyphosphate kinase [K22468; EC 2.7.4.34]

The pathway described above: RNA degradation - Luteimonas chenhongjianii
KEGG pathway lum03018
Class: Genetic Information Processing > Folding, sorting and degradation
